Organism: Pseudarthrobacter psychrotolerans. Proteins placed by automatic annotation (unreviewed entries).

Sub-pathway: D-glyceraldehyde 3-phosphate and beta-D-fructose 6-phosphate from D-ribose 5-phosphate and D-xylulose 5-phosphate (non-oxidative stage)
Step 2 of 3: transaldolase (EC 2.2.1.2). Genes: tal (GU243_04315, A0A6P1NET0), tal (GU243_15435, A0A6P1NNP6)
  D-sedoheptulose 7-phosphate + D-glyceraldehyde 3-phosphate = D-erythrose 4-phosphate + beta-D-fructose 6-phosphate [RHEA:17053]

Sub-pathway: D-ribulose 5-phosphate from D-glucose 6-phosphate (oxidative stage)
Step 1 of 3: glucose-6-phosphate dehydrogenase (NADP(+)) (EC 1.1.1.49); glucose-6-phosphate dehydrogenase [NAD(P)(+)] (EC 1.1.1.363). Genes: zwf (GU243_04305, A0A6P1NJ44), zwf (GU243_06475, A0A6P1NKW6), zwf (GU243_15470, A0A6P1NP79)
  D-glucose 6-phosphate + NADP(+) = 6-phospho-D-glucono-1,5-lactone + NADPH + H(+) [RHEA:15841]
Step 2 of 3: 6-phosphogluconolactonase (EC 3.1.1.31). Genes: pgl (GU243_04295, A0A6P1NQP7)
  6-phospho-D-glucono-1,5-lactone + H2O = 6-phospho-D-gluconate + H(+) [RHEA:12556]
Step 3 of 3: phosphogluconate dehydrogenase (NADP(+)-dependent, decarboxylating) (EC 1.1.1.44). Genes: gndA (GU243_06285, A0A6P1NKT4)
  6-phospho-D-gluconate + NADP(+) = D-ribulose 5-phosphate + CO2 + NADPH [RHEA:10116]

Pathway: pentose phosphate pathway (carbohydrate degradation) in Pseudarthrobacter psychrotolerans.
